Aminobenzoate degradation in Acinetobacter johnsonii ANC 3681
Subsystem of AGORA2 Acinetobacter johnsonii ANC 3681, a genome-scale metabolic model of Acinetobacter johnsonii ANC 3681, version 2.01. It holds 4 reactions and 5 genes.

reaction | equation | compartment | EC | gene rule | PMID
4HBZCL: 4 hydroxybenzoate carboxy lyase phenol forming | 4-hydroxybenzoate + H+ <=> CO2 + Phenol | cytosol | - | asd [WP_004978367.1] or asd [F946_RS01920] | -
4NTPPH2: 4-Nitrophenyl phosphate phosphohydrolase | 4-nitrophenyl phosphate(2-) + H2O => H+ + phosphate + 4-Hydroxynitrobenzene, p-Nitrophenol | cytosol | 3.1.3.1, 3.1.3.2, 3.1.3.41 | F946_RS12495 [WP_035326997.1] or F946_RS02290 | -
AAT: ATP:anthranilate N-adenylyltransferase | anthranilate + ATP <=> N-Adenylylanthranilate + Diphosphate | cytosol | - | glnD [F946_RS05805] | -
DGLTAH: Digallate acylhydrolase | Digallate + H2O <=> 2 Gallate + H+ | cytosol | - | pcaD [WP_035326919.1] or pcaD [WP_004979751.1] | -